Malonyl-CoA biosynthesis in Cucumis melo

Class: Lipid metabolism. Proteins placed by automatic annotation (unreviewed entries).

Sub-pathway: malonyl-CoA from acetyl-CoA
Step 1 of 1: biotin carboxylase (EC 6.3.4.14). Genes: LOC103491380 (A0A1S3BM82)
  N(6)-biotinyl-L-lysyl-[protein] + hydrogencarbonate + ATP = N(6)-carboxybiotinyl-L-lysyl-[protein] + ADP + phosphate + H(+) [RHEA:13501]
Step 1 of 1: acetyl-CoA carboxytransferase (EC 2.1.3.15). Genes: LOC103483284 (A0A1S3AW40), LOC103490986 (A0A1S3BLY6), accD (CumesmeC_p030, A0A1S4EU18)
  N(6)-carboxybiotinyl-L-lysyl-[protein] + acetyl-CoA = N(6)-biotinyl-L-lysyl-[protein] + malonyl-CoA [RHEA:54728]
